Organism: Mus musculus
Source: Rat Genome Database Pathway Ontology annotations
Evidence codes: IEA electronic annotation; ISO sequence orthology

Genes annotated directly (4):
- Casp3 (caspase 3): IEA from KEGG; ISO PMID:10646526
- Smn1 (survival motor neuron 1): ISO PMID:11303798
- Mfn2 (mitofusin 2): ISO PMID:26485208
- Snca (synuclein, alpha): ISO PMID:16837598

Genes annotated directly: IEA from KEGG (83):
Aifm1, Akt1, Akt2, Akt3, Apaf1, Atm, Bad, Bax, Bcl2, Bcl2l1, Bid, Birc2, Birc3, Capn1, Capn2, Casp12, Casp6, Casp7, Casp8, Casp9, Cflar, Chp1, Chp2, Chuk, Csf2rb,
Csf2rb2, Cycs, Cyct, Dffa, Dffb, Endog, Fadd, Fas, Fasl, Gm10053, Ikbkb, Ikbkg, Il1a, Il1b, Il1r1, Il1rap, Il3, Il3ra, Irak1, Irak2, Irak3, Irak4, Map3k14, Myd88, Nfkb1,
Nfkbia, Ngf, Ntrk1, Pik3ca, Pik3cb, Pik3cd, Pik3cg, Pik3r1, Pik3r2, Pik3r3, Pik3r5, Ppp3ca, Ppp3cb, Ppp3cc, Ppp3r1, Ppp3r2, Prkaca, Prkacb, Prkar1a, Prkar1b, Prkar2a, Prkar2b, Prkx, Rela, Ripk1,
Tnf, Tnfrsf10b, Tnfrsf1a, Tnfsf10, Tradd, Traf2, Trp53, Xiap

Further genes annotated to more specific terms (76):
- Mapk10 (mitogen-activated protein kinase 10)
- Map4k3 (mitogen-activated protein kinase kinase kinase kinase 3)
- Mapk1 (mitogen-activated protein kinase 1)
- Txn1 (thioredoxin 1)
- Adam17 (a disintegrin and metallopeptidase domain 17)
- Cyld (CYLD lysine 63 deubiquitinase)
- Traf1 (TNF receptor-associated factor 1)
- Nsmaf (neutral sphingomyelinase (N-SMase) activation associated factor)
- Ezr (ezrin)
- Src (src proto-oncogene, non-receptor tyrosine kinase)
- Cav1 (caveolin 1, caveolae protein)
- Map4k2 (mitogen-activated protein kinase kinase kinase kinase 2)
- Map3k3 (mitogen-activated protein kinase kinase kinase 3)
- Bnip3l (BCL2/adenovirus E1B interacting protein 3-like)
- Rack1 (receptor for activated C kinase 1)
- Bcl2a1d (B cell leukemia/lymphoma 2 related protein A1d)
- Stat1 (signal transducer and activator of transcription 1)
- Faim2 (Fas apoptotic inhibitory molecule 2)
- Cltc (clathrin heavy chain)
- Bik (BCL2-interacting killer)
- Rffl (ring finger and FYVE like domain containing protein)
- Sharpin (SHANK-associated RH domain interacting protein)
- Hrk (harakiri, BCL2 interacting protein (contains only BH3 domain))
- Bcl2a1a (B cell leukemia/lymphoma 2 related protein A1a)
- Htra2 (HtrA serine peptidase 2)
- Bcl2l10 (Bcl2-like 10)
- Map3k1 (mitogen-activated protein kinase kinase kinase 1)
- Bcl2l11 (BCL2 like 11)
- Nrk (Nik related kinase)
- Bcl2l2 (BCL2-like 2)
- Rnf11 (ring finger protein 11)
- Prkcz (protein kinase C, zeta)
- Tab1 (TGF-beta activated kinase 1/MAP3K7 binding protein 1)
- Smpd1 (sphingomyelin phosphodiesterase 1, acid lysosomal)
- Pdpk1 (3-phosphoinositide dependent protein kinase 1)
- Prkci (protein kinase C, iota)
- Map3k7 (mitogen-activated protein kinase kinase kinase 7)
- Map4k5 (mitogen-activated protein kinase kinase kinase kinase 5)
- Map3k5 (mitogen-activated protein kinase kinase kinase 5)
- Tnfaip3 (tumor necrosis factor, alpha-induced protein 3)
- Btk (Bruton agammaglobulinemia tyrosine kinase)
- Rfc1 (replication factor C (activator 1) 1)
- Bmf (BCL2 modifying factor)
- Tab3 (TGF-beta activated kinase 1/MAP3K7 binding protein 3)
- Sqstm1 (sequestosome 1)
- Mapk9 (mitogen-activated protein kinase 9)
- Map2k6 (mitogen-activated protein kinase kinase 6)
- Tnik (TRAF2 and NCK interacting kinase)
- Dap3 (death associated protein 3)
- Madd (MAP-kinase activating death domain)
- Tnfrsf1b (tumor necrosis factor receptor superfamily, member 1b)
- Bak1 (BCL2-antagonist/killer 1)
- Rbck1 (RanBP-type and C3HC4-type zinc finger containing 1)
- Mcl1 (myeloid cell leukemia sequence 1)
- Map4k4 (mitogen-activated protein kinase kinase kinase kinase 4)
- Tab2 (TGF-beta activated kinase 1/MAP3K7 binding protein 2)
- Tax1bp1 (Tax1 (human T cell leukemia virus type I) binding protein 1)
- Syk (spleen tyrosine kinase)
- Traf5 (TNF receptor-associated factor 5)
- Mapk3 (mitogen-activated protein kinase 3)
- Smpd2 (sphingomyelin phosphodiesterase 2, neutral)
- Itch (itchy, E3 ubiquitin protein ligase)
- Bcl2a1b (B cell leukemia/lymphoma 2 related protein A1b)
- Mapk8 (mitogen-activated protein kinase 8)
- Map2k7 (mitogen-activated protein kinase kinase 7)
- Mapk14 (mitogen-activated protein kinase 14)
- Bnip3 (BCL2/adenovirus E1B interacting protein 3)
- Mapk11 (mitogen-activated protein kinase 11)
- Map2k3 (mitogen-activated protein kinase kinase 3)
- Rnf31 (ring finger protein 31)
- Bok (BCL2-related ovarian killer)
- Pmaip1 (phorbol-12-myristate-13-acetate-induced protein 1)
- Bnip1 (BCL2/adenovirus E1B interacting protein 1)
- Map2k4 (mitogen-activated protein kinase kinase 4)
- Bbc3 (BCL2 binding component 3)
- Bag4 (BCL2-associated athanogene 4)

Pathway: apoptotic cell death pathway
Apoptosis is a programmed cell death pathway that is characterized by particular morphological features such as membrane blebbing and DNA fragmentation. It can be intrinsic or extrinsic and involves the activation of caspases.
Identifier: PW:0000009
Parent terms: is a programmed cell death pathway
Child terms with annotated genes: intrinsic apoptotic pathway (30); extrinsic apoptotic pathway (87)
